Organism: Actinomadura physcomitrii. Proteins placed by automatic annotation (unreviewed entries).

Sub-pathway: heme O from protoheme
Step 1 of 1: heme o synthase (EC 2.5.1.141). Genes: ctaB (F8568_008250, A0A6I4M7N8)
  heme b + (2E,6E)-farnesyl diphosphate + H2O = Fe(II)-heme o + diphosphate [RHEA:28070]

Pathway: heme O biosynthesis (porphyrin-containing compound metabolism) in Actinomadura physcomitrii.
